UDP-alpha-D-xylose biosynthesis in Formicarius rufipectus

Class: Nucleotide-sugar biosynthesis. Proteins placed by automatic annotation (unreviewed entries).

Sub-pathway: UDP-alpha-D-xylose from UDP-alpha-D-glucuronate
Step 1 of 1: UDP-glucuronate decarboxylase (EC 4.1.1.35). Genes: Uxs1 (FORRUF_R06907, A0A7L0N3Z8)
  UDP-alpha-D-glucuronate + H(+) = UDP-alpha-D-xylose + CO2 [RHEA:23916]
